Organism: Physcomitrium patens
Source: MapMan bin assignment (MapMan store resource 542)

Genes assigned to this bin (1):
- pp3c24_20390v3.1

MapMan bin: RNA processing > RNA homeostasis > Exosome complex > associated co-factor activities > poly(A) RNA polymerase (TRF4)
Identifier: 16.4.2.2.5
Parent bin: RNA processing > RNA homeostasis > Exosome complex > associated co-factor activities
